A KEGG organism pathway
Organism: Halobellus limi (Prokaryotes > Archaea > Methanobacteriota > Halobellus)
Genes are placed on KEGG's reference pathway by orthology. The organism may not use every step.

## Reactions
* 6-Deoxy-6-sulfo-D-fructose => 6-Deoxy-6-sulfo-D-fructose 1-phosphate. ATP + 6-Deoxy-6-sulfo-D-fructose <=> ADP + 6-Deoxy-6-sulfo-D-fructose 1-phosphate (R10970, EC 2.7.1.184). Catalysed by sulfofructose kinase: DV707_15910.
* (2R)-3-Sulfolactate <=> 3-Sulfopyruvate. (2R)-3-Sulfolactate + NAD+ <=> 3-Sulfopyruvate + NADH + H+ (R07136, EC 1.1.1.37). Catalysed by malate dehydrogenase: DV707_01215, DV707_07810, DV707_14000.

The pathway described above: Sulfoquinovose metabolism - Halobellus limi
KEGG pathway hlm00566
